# Cell cycle organisation > cytokinesis > preprophase microtubule organization > microtubule orientation regulator (CLASP)

Organism: Acer truncatum
Source: MapMan bin assignment (PLAZA 5.0)

Genes assigned to this bin (1):
- Atru.chr5.1927

Identifier: 13.4.1.4
Parent bin: Cell cycle organisation > cytokinesis > preprophase microtubule organization
